Glycolysis / Gluconeogenesis in Desulfobulbus mediterraneus DSM 13871
Subsystem of EMBL GEMs Desulfobulbus mediterraneus DSM 13871, a genome-scale metabolic model of Desulfobulbus mediterraneus DSM 13871. It holds 24 reactions and 39 genes.
The model file names no subsystems; reactions are grouped by the subsystem or pathway that their identifiers have in BiGG, VMH, KEGG or MetaCyc, so a group may be only a fragment of its pathway.

- Ethanol + NADP+ <-> Acetaldehyde + H+ + NADPH in the cytosol. Alcohol dehydrogenase (ethanol, NADP) (EC 1.1.1.1, 1.1.1.184, 1.1.1.2), encoded by WP_051305886.1.
- D-Glycerate 2-phosphate <-> H2O + Phosphoenolpyruvate in the cytosol. Enolase (EC 4.2.1.11), encoded by WP_028584275.1.
- ADP + H+ + Phosphoenolpyruvate -> ATP + Pyruvate in the cytosol. Pyruvate kinase (EC 2.7.1.40), encoded by WP_028583843.1 or WP_028584032.1 or WP_028585875.1.
- CoA + NAD+ + Pyruvate -> Acetyl-CoA + CO2 + NADH in the cytosol. Pyruvate dehydrogenase (EC 2.3.1.12), encoded by (WP_028583501.1 and WP_028583503.1 and WP_084456399.1) or (WP_028584057.1 and WP_028585708.1 and WP_051305500.1).
- CoA + Pyruvate + 2 Oxidized ferredoxin -> Acetyl-CoA + CO2 + H+ + 2 Reduced ferredoxin in the cytosol. Pyruvate-ferredoxin oxidoreductase (EC 1.2.7.1, 1.2.7.11), encoded by WP_028582985.1.
- ATP + H2O + Pyruvate -> AMP + 2 H+ + Phosphoenolpyruvate + Phosphate in the cytosol. Phosphoenolpyruvate synthase (EC 2.7.9.2), encoded by WP_028583059.1 or WP_028585804.1.
- Beta D glucose 6 phosphate <-> D-Fructose 6-phosphate in the cytosol. Glucose 6 phosphate isomerase (EC 5.3.1.9), no gene assigned.
- ATP + D-Fructose 6-phosphate -> ADP + D-Fructose 1,6-bisphosphate + H+ in the cytosol. Phosphofructokinase (EC 2.7.1.11), encoded by WP_028583980.1 or WP_028585413.1.
- D-Fructose 1,6-bisphosphate <-> Dihydroxyacetone phosphate + Glyceraldehyde 3-phosphate in the cytosol. Fructose-bisphosphate aldolase (EC 4.1.2.13), encoded by WP_028582929.1.
- Dihydroxyacetone phosphate <-> Glyceraldehyde 3-phosphate in the cytosol. Triose-phosphate isomerase (EC 5.3.1.1), encoded by WP_028585662.1 or WP_028585932.1.
- Glyceraldehyde 3-phosphate + NAD+ + Phosphate <-> 3-Phospho-D-glyceroyl phosphate + H+ + NADH in the cytosol. Glyceraldehyde-3-phosphate dehydrogenase (EC 1.2.1.59), encoded by WP_028583514.1.
- 3-Phospho-D-glyceroyl phosphate + H+ + NADPH -> Glyceraldehyde 3-phosphate + NADP+ + Phosphate in the cytosol. Glyceraldehyde-3-phosphate dehydrogenase (NAD(P)+) (phosphorylating) (EC 1.2.1.59), encoded by WP_028583514.1.
- 3-Phospho-D-glycerate + ATP <-> 3-Phospho-D-glyceroyl phosphate + ADP in the cytosol. Phosphoglycerate kinase (EC 2.7.2.3), encoded by WP_028585662.1 or WP_028585663.1.
- D-Fructose 1,6-bisphosphate + H2O -> D-Fructose 6-phosphate + Phosphate in the cytosol. Fructose-bisphosphatase (EC 3.1.3.11), encoded by WP_028584096.1.
- D-Glucose 6-phosphate <-> D-Fructose 6-phosphate in the cytosol. Glucose-6-phosphate isomerase (EC 5.3.1.9), encoded by WP_028583546.1.
- NAD+ + Dihydrolipolprotein -> H+ + NADH + Lipoylprotein in the cytosol. Glycine-cleavage complex (EC 1.8.1.4), encoded by WP_028585708.1 or (WP_028584141.1 and WP_028584142.1 and WP_028584143.1 and WP_028585708.1).
- ATP + D-Glucose -> ADP + D-Glucose 6-phosphate + H+ in the cytosol. Hexokinase (D-glucose:ATP) (EC 2.7.1.2), encoded by WP_028584011.1 or WP_084456529.1 or WP_084457073.1.
- GTP + Oxaloacetate -> CO2 + GDP + Phosphoenolpyruvate in the cytosol. PEPCK re (EC 4.1.1.32), encoded by WP_084456484.1.
- D-Glycerate 2-phosphate <-> 3-Phospho-D-glycerate in the cytosol. Phosphoglycerate mutase (EC 5.4.2.12), encoded by WP_028585377.1 or WP_084456575.1.
- Glycogen -> Branching glycogen in the cytosol. 1,4-alpha-glucan branching enzyme (glycogen -> bglycogen) (EC 2.4.1.18), encoded by WP_028584905.1.
- Branching glycogen -> Glycogen in the cytosol. Glycogen debranching enzyme (bglycogen -> glycogen) (EC 2.4.1.18), no gene assigned.
- Glycogen + Phosphate -> D-Glucose 1-phosphate in the cytosol. Glycogen phosphorylase, encoded by WP_028584905.1 or WP_028585233.1 or WP_051305617.1.
- ATP + D-Glucose 1-phosphate + H+ -> ADPglucose + Diphosphate in the cytosol. Glucose-1-phosphate adenylyltransferase (EC 2.7.7.27), encoded by WP_028583903.1 or WP_028584372.1.
- ADPglucose -> ADP + Glycogen + H+ in the cytosol. Glycogen synthase (ADPGlc) (EC 2.4.1.21), encoded by WP_028585942.1 or WP_051305384.1.

Genes: WP_051305886.1, WP_028584275.1, WP_028582929.1, WP_028584096.1, WP_028583514.1, WP_028585708.1, WP_028584141.1, WP_028584142.1, WP_028584143.1, WP_028584905.1, WP_028585233.1, WP_051305617.1, WP_028585942.1, WP_051305384.1, WP_028583903.1, WP_028584372.1, WP_028584011.1, WP_084456529.1, WP_084457073.1, WP_028583501.1, WP_028583503.1, WP_084456399.1, WP_028584057.1, WP_051305500.1, WP_084456484.1, WP_028583980.1, WP_028585413.1, WP_028583546.1, WP_028585662.1, WP_028585663.1, WP_028585377.1, WP_084456575.1, WP_028582985.1, WP_028583059.1, WP_028585804.1, WP_028583843.1, WP_028584032.1, WP_028585875.1, WP_028585932.1